Organism: Heyndrickxia coagulans DSM 1 ATCC 7050, genome GCF_000832905.1 (Bacilli); 7 of 8 orthologous groups of one pathway present.

- MET3, Sulfate adenylyltransferase small subunit (COG2046; EC 2.7.7.4): BF29_RS11930 (WP_029141990.1, 384 aa)
  sulfate + ATP + H(+) = adenosine 5'-phosphosulfate + diphosphate
- CysC, Adenylylsulfate kinase (COG0529; EC 2.7.1.25): BF29_RS11935 (WP_029141989.1, 205 aa)
  adenosine 5'-phosphosulfate + ATP = 3'-phosphoadenylyl sulfate + ADP + H(+)
- CysH, Phosphoadenylyl sulfate (PAPS) reductase (COG0175; EC 1.8.4.8): BF29_RS12260 (WP_029142861.1, 258 aa), BF29_RS13225 (WP_014096354.1, 241 aa)
  [thioredoxin]-disulfide + sulfite + adenosine 3',5'-bisphosphate + 2 H(+) = [thioredoxin]-dithiol + 3'-phosphoadenylyl sulfate
- CysJ, Sulfite reductase alpha subunit (flavoprotein) (COG0369; EC 1.8.1.2): BF29_RS02125 (WP_050996539.1, 618 aa)
  hydrogen sulfide + 3 NADP(+) + 3 H2O = sulfite + 3 NADPH + 4 H(+)
- CysI, Sulfite reductase beta subunit (hemoprotein) (COG0155; EC 1.8.1.2): BF29_RS02130 (WP_029142752.1, 570 aa)
  hydrogen sulfide + 3 NADP(+) + 3 H2O = sulfite + 3 NADPH + 4 H(+)
- CysE, Serine acetyltransferase (COG1045; EC 2.3.1.30): BF29_RS11640 (WP_013858058.1, 222 aa)
  L-serine + acetyl-CoA = O-acetyl-L-serine + CoA
- CysK, Cysteine synthase (COG0031; EC 2.5.1.47): BF29_RS07790 (WP_017553465.1, 304 aa), BF29_RS11370 (WP_014096549.1, 308 aa)
  O-acetyl-L-serine + hydrogen sulfide = L-cysteine + acetate
Not found in this genome: CysN (COG2895)

Pathway or system: Cysteine biosynthesis.
